Carbohydrate-active enzymes of one genome, by CAZy family (locus or protein name [GenBank protein]).
Glycoside Hydrolases (GH) in 45 proteins; GlycosylTransferases (GT) in 39 proteins; Carbohydrate Esterases (CE) in 3 proteins; Auxiliary Activitys (AA) in 1 proteins; Carbohydrate-Binding Modules (CBM) in 13 proteins

GH1 (3): C7N77_15540 [AVP94439.1]; C7N77_06620 [AVP92895.1]; C7N77_07020 [AVP92966.1]
GH2 (2): C7N77_05265 (LacZ) [AVP92664.1]; C7N77_03540 [AVP92389.1]
GH3 (1): C7N77_14950 [AVP94343.1]
GH4 (1): C7N77_07035 [AVP92969.1]
GH8 (1): C7N77_00740 [AVP91905.1]
GH9 (1): C7N77_18885 [AVP95041.1]
GH13 (6): C7N77_02165 [AVP92147.1]; C7N77_15405 [AVP94416.1]; C7N77_07575 [AVP93069.1]; C7N77_09425 [AVP93391.1]; C7N77_06585 (TreC) [AVP92888.1]; C7N77_19230 [AVP95095.1]
GH18+CBM5+CBM5 (1): C7N77_08390 [AVP93212.1]
GH19+CBM5 (1): C7N77_13735 [AVP94127.1]
GH20 (2): C7N77_18895 [AVP95043.1]; C7N77_18215 [AVP94914.1]
GH23 (7): C7N77_09855 [AVP93470.1]; C7N77_06870 [AVP92939.1]; C7N77_02730 [AVP92244.1]; C7N77_13285 [AVP94056.1]; C7N77_18045 [AVP95641.1]; C7N77_12760 [AVP93971.1]; C7N77_08300 [AVP95496.1]
GH23+CBM50+CBM50+CBM50 (1): C7N77_18015 [AVP94878.1]
GH24 (1): C7N77_16680 [AVP94644.1]
GH32 (1): C7N77_10590 [AVP93603.1]
GH36 (1): C7N77_15945 [AVP94518.1]
GH63 (1): C7N77_18975 [AVP95058.1]
GH73 (1): C7N77_11255 [AVP95535.1]
GH77 (1): C7N77_00475 [AVP91870.1]
GH84 (1): C7N77_18495 [AVP94968.1]
GH102 (1): C7N77_13820 [AVP94142.1]
GH103 (3): C7N77_14760 [AVP94314.1]; C7N77_18130 [AVP94897.1]; C7N77_19650 (MltB) [AVP95168.1]
GH105 (1): C7N77_15825 [AVP94494.1]
GHnc (2): C7N77_01040 [AVP91954.1]; C7N77_14230 (MltG) [AVP95583.1]
GT1 (1): C7N77_07980 [AVP93138.1]
GT2 (7): C7N77_11015 [AVP95531.1]; C7N77_09440 [AVP93394.1]; C7N77_11055 [AVP93675.1]; C7N77_00750 (BcsA) [AVP91907.1]; C7N77_04815 [AVP95456.1]; C7N77_08305 [AVP93196.1]; C7N77_17365 [AVP94763.1]
GT2+GT2 (1): C7N77_17315 [AVP95628.1]
GT4 (2): C7N77_11025 [AVP93670.1]; C7N77_11030 [AVP93671.1]
GT4+CE4 (1): C7N77_03715 [AVP92414.1]
GT5 (1): C7N77_06805 [AVP92926.1]
GT9 (4): C7N77_03920 [AVP95439.1]; C7N77_03695 [AVP92410.1]; C7N77_04820 (WaaF) [AVP92582.1]; C7N77_04810 [AVP92581.1]
GT19 (1): C7N77_09305 [AVP93372.1]
GT25 (1): C7N77_03705 [AVP92412.1]
GT28 (1): C7N77_06330 (MurG) [AVP92846.1]
GT30 (1): C7N77_04825 [AVP92583.1]
GT32 (1): C7N77_03700 [AVP92411.1]
GT35 (1): C7N77_13405 [AVP94076.1]
GT51 (5): C7N77_19350 [AVP95117.1]; C7N77_10415 [AVP93570.1]; C7N77_07815 (MrcB) [AVP93111.1]; C7N77_17225 (PbpC) [AVP94738.1]; C7N77_14790 [AVP94320.1]
GT104 (1): C7N77_19505 (EarP) [AVP95142.1]
GT107+GT107 (1): C7N77_17400 [AVP94769.1]
GT119 (2): C7N77_06325 [AVP95471.1]; C7N77_19645 [AVP95167.1]
GT121 (1): C7N77_03710 [AVP92413.1]
GT124 (1): C7N77_11020 [AVP93669.1]
GTnc (5): C7N77_17150 [AVP94727.1]; C7N77_09430 [AVP93392.1]; C7N77_17370 [AVP94764.1]; C7N77_17360 [AVP95630.1]; C7N77_17320 [AVP94756.1]
CE9 (1): C7N77_18230 [AVP94917.1]
CE11 (1): C7N77_06355 (LpxC) [AVP92850.1]
AA10+CBM73 (1): C7N77_00820 [AVP91920.1]
CBM34+GH13 (1): C7N77_05005 [AVP92616.1]
CBM48+GH13 (2): C7N77_00465 (GlgX) [AVP91868.1]; C7N77_00470 [AVP91869.1]
CBM50 (2): C7N77_08160 [AVP93170.1]; C7N77_03265 [AVP92338.1]
CBM50+CBM50 (1): C7N77_07530 [AVP93061.1]
CBM73+GH18+CBM5 (1): C7N77_20405 [AVP95670.1]
CBMnc (1): C7N77_03975 [AVP95441.1]

This is Aeromonas rivipollensis KN-Mc-11N1.